Caprolactam degradation - Intrasporangium calvum
KEGG pathway ica00930
Organism: Intrasporangium calvum (Prokaryotes > Bacteria > Actinomycetota > Intrasporangium)
Genes are placed on KEGG's reference pathway by orthology. The organism may not use every step.
Only part of this genome's gene assignments is listed here.
Class: Metabolism > Xenobiotics biodegradation and metabolism

Reactions
5-Carboxy-2-pentenoyl-CoA => (3S)-3-Hydroxyadipyl-CoA. 5-Carboxy-2-pentenoyl-CoA + H2O <=> (3S)-3-Hydroxyadipyl-CoA (R06942, EC 4.2.1.17). Catalysed by enoyl-CoA hydratase: Intca_0259, Intca_2395.
